Glycerophospholipid metabolism in Agrobacterium tumefaciens str. B6

Class: Membrane lipid metabolism. Proteins placed by automatic annotation (unreviewed entries).

Member: glycerol-3-phosphate dehydrogenase [NAD(P)(+)] (EC 1.1.1.94); glycerol-3-phosphate dehydrogenase (NAD(+)) (EC 1.1.1.8). Genes: gpsA (AGR4A_Cc20098, A0A822V0H5)
  sn-glycerol 3-phosphate + NAD(+) = dihydroxyacetone phosphate + NADH + H(+) [RHEA:11092]
  sn-glycerol 3-phosphate + NADP(+) = dihydroxyacetone phosphate + NADPH + H(+) [RHEA:11096]
